Organism: Tepidimonas aquatica. Proteins placed by automatic annotation (unreviewed entries).

Sub-pathway: S-adenosyl-L-methionine from L-methionine
Step 1 of 1: methionine adenosyltransferase (EC 2.5.1.6). Genes: metK (Taqua_01722, A0A554WJW3)
  L-methionine + ATP + H2O = S-adenosyl-L-methionine + phosphate + diphosphate [RHEA:21080]

Pathway: S-adenosyl-L-methionine biosynthesis (amino-acid biosynthesis) in Tepidimonas aquatica.
